Pathway: Alanine, aspartate and glutamate metabolism - Pseudoalteromonas tunicata
KEGG pathway ptu00250
Organism: Pseudoalteromonas tunicata (Prokaryotes > Bacteria > other Gammaproteobacteria > Pseudoalteromonas)
The steps and any description are KEGG's general ones. This genome's genes are matched to them by orthology.
Class: Metabolism > Amino acid metabolism

[Reactions]
  Succinate semialdehyde => Succinate. Succinate semialdehyde + NAD+ + H2O <=> Succinate + NADH + H+ (R00713, EC 1.2.1.16). Catalysed by succinate-semialdehyde dehydrogenase / glutarate-semialdehyde dehydrogenase: gabD (PTUN_a3586).
  Succinate semialdehyde => Succinate. Succinate semialdehyde + NADP+ + H2O <=> Succinate + NADPH + H+ (R00714, EC 1.2.1.16, 1.2.1.79). Catalysed by succinate-semialdehyde dehydrogenase / glutarate-semialdehyde dehydrogenase: gabD.
  L-Glutamate <=> Ammonia + 2-Oxoglutarate. L-Glutamate + NAD+ + H2O <=> 2-Oxoglutarate + Ammonia + NADH + H+ (R00243, EC 1.4.1.2). Catalysed by glutamate dehydrogenase: PTUN_a1977.
  L-Glutamate <=> Ammonia + 2-Oxoglutarate. L-Glutamate + NADP+ + H2O <=> 2-Oxoglutarate + Ammonia + NADPH + H+ (R00248, EC 1.4.1.13). Catalysed by glutamate synthase (NADPH) large chain: gltB (PTUN_a2848); glutamate synthase (NADPH) small chain: gltD (PTUN_a2847).
  L-Glutamine + 2-Oxoglutarate => L-Glutamate. 2 L-Glutamate + NADP+ <=> L-Glutamine + 2-Oxoglutarate + NADPH + H+ (R00114, EC 1.4.1.13). Catalysed by glutamate synthase (NADPH) large chain: gltB; glutamate synthase (NADPH) small chain: gltD.
  L-Glutamate => L-Glutamine. ATP + L-Glutamate + Ammonia <=> ADP + Orthophosphate + L-Glutamine (R00253, EC 6.3.1.2). Catalysed by glutamine synthetase: glnA (PTUN_a0351).
  L-Glutamine => Ammonia + L-Glutamate. L-Glutamine + H2O <=> L-Glutamate + Ammonia (R00256, EC 3.5.1.2, 6.3.5.5). Catalysed by glutaminase: glsA (PTUN_a4155); carbamoyl-phosphate synthase large subunit: carB (PTUN_a2831); carbamoyl-phosphate synthase small subunit: carA (PTUN_a2832).
  L-Glutamine => Carbamoyl phosphate. 2 ATP + L-Glutamine + HCO3- + H2O <=> 2 ADP + Orthophosphate + L-Glutamate + Carbamoyl phosphate (R00575, EC 6.3.5.5). Catalysed by carbamoyl-phosphate synthase large subunit: carB; carbamoyl-phosphate synthase small subunit: carA.
  2-Oxoglutaramate => 2-Oxoglutarate. 2-Oxoglutaramate + H2O <=> 2-Oxoglutarate + Ammonia (R00269, EC 3.5.1.3). Catalysed by omega-amidase: mtnU (PTUN_a0121).
  L-Glutamine => D-Glucosamine 6-phosphate. L-Glutamine + D-Fructose 6-phosphate <=> L-Glutamate + D-Glucosamine 6-phosphate (R00768, EC 2.6.1.16). Catalysed by glutamine---fructose-6-phosphate transaminase (isomerizing): glmS (PTUN_a4194).
  L-Glutamine => 5-Phosphoribosylamine. 5-Phosphoribosylamine + Diphosphate + L-Glutamate <=> L-Glutamine + 5-Phospho-alpha-D-ribose 1-diphosphate + H2O (R01072, EC 2.4.2.14). Catalysed by amidophosphoribosyltransferase: purF (PTUN_a1314).
  (S)-1-Pyrroline-5-carboxylate <=> L-Glutamate. (S)-1-Pyrroline-5-carboxylate + NAD+ + 2 H2O <=> L-Glutamate + NADH + H+ (R00707, EC 1.2.1.88). Catalysed by RHH-type transcriptional regulator, proline utilization regulon repressor / proline dehydrogenase / delta 1-pyrroline-5-carboxylate dehydrogenase: putA (PTUN_a3467).
  (S)-1-Pyrroline-5-carboxylate <=> L-Glutamate. (S)-1-Pyrroline-5-carboxylate + NADP+ + 2 H2O <=> L-Glutamate + NADPH + H+ (R00708, EC 1.2.1.88). Catalysed by RHH-type transcriptional regulator, proline utilization regulon repressor / proline dehydrogenase / delta 1-pyrroline-5-carboxylate dehydrogenase: putA.
  L-Alanine <=> Pyruvate. L-Alanine + 2-Oxoglutarate <=> Pyruvate + L-Glutamate (R00258, EC 2.6.1.2). Catalysed by alanine-synthesizing transaminase: alaA (PTUN_a1777).
  Pyruvate => L-Alanine. L-Alanine + NAD+ + H2O <=> Pyruvate + Ammonia + NADH + H+ (R00396, EC 1.4.1.1). Catalysed by alanine dehydrogenase: ald (PTUN_a1952).
  2-Oxosuccinamate => Oxaloacetate. 2-Oxosuccinamate + H2O <=> Oxaloacetate + Ammonia (R00348, EC 3.5.1.3). Catalysed by omega-amidase: mtnU.
  L-Aspartate <=> Oxaloacetate. L-Aspartate + 2-Oxoglutarate <=> Oxaloacetate + L-Glutamate (R00355, EC 2.6.1.1). Catalysed by aspartate aminotransferase: aspC (PTUN_a1339); aspartate aminotransferase: PTUN_a0492.
  L-Aspartate => Oxaloacetate. L-Aspartate + H2O + Oxygen <=> Oxaloacetate + Ammonia + Hydrogen peroxide (R00357, EC 1.4.3.16). Catalysed by L-aspartate oxidase: nadB (PTUN_a3250).
  L-Aspartate => L-Asparagine. ATP + L-Aspartate + Ammonia <=> AMP + Diphosphate + L-Asparagine (R00483, EC 6.3.1.1). Catalysed by aspartate--ammonia ligase: asnA (PTUN_a3859).
  L-Asparagine => L-Aspartate. L-Asparagine + H2O <=> L-Aspartate + Ammonia (R00485, EC 3.5.1.1). Catalysed by L-asparaginase: ansA (PTUN_a2148); L-asparaginase / beta-aspartyl-peptidase: iaaA (PTUN_a1630).
  L-Aspartate <=> L-Asparagine. ATP + L-Aspartate + L-Glutamine + H2O <=> AMP + Diphosphate + L-Asparagine + L-Glutamate (R00578, EC 6.3.5.4). Catalysed by asparagine synthase (glutamine-hydrolysing): asnB (PTUN_a2112).
  L-Aspartate => N6-(1,2-Dicarboxyethyl)-AMP. GTP + IMP + L-Aspartate <=> GDP + Orthophosphate + N6-(1,2-Dicarboxyethyl)-AMP (R01135, EC 6.3.4.4). Catalysed by adenylosuccinate synthase: purA (PTUN_a0698).
  N6-(1,2-Dicarboxyethyl)-AMP => Fumarate. N6-(1,2-Dicarboxyethyl)-AMP <=> Fumarate + AMP (R01083, EC 4.3.2.2). Catalysed by adenylosuccinate lyase: purB (PTUN_a1922).
  L-Aspartate => N-Carbamoyl-L-aspartate. Carbamoyl phosphate + L-Aspartate <=> Orthophosphate + N-Carbamoyl-L-aspartate (R01397, EC 2.1.3.2). Catalysed by aspartate carbamoyltransferase catalytic subunit: pyrB (PTUN_a3314).
  L-Aspartate => N-(L-Arginino)succinate. ATP + L-Citrulline + L-Aspartate <=> AMP + Diphosphate + N-(L-Arginino)succinate (R01954, EC 6.3.4.5). Catalysed by argininosuccinate synthase: argG (PTUN_a3562).
  N-(L-Arginino)succinate => Fumarate. N-(L-Arginino)succinate <=> Fumarate + L-Arginine (R01086, EC 4.3.2.1). Catalysed by argininosuccinate lyase: argH (PTUN_a3561).
